MapMan bin: Lipid metabolism > lipid degradation > phospholipase activities > phospholipase A1 activities
Species: Amborella trichopoda
Database: MapMan bin assignment (PLAZA 5.0)
Identifier: 5.7.2.1
Parent bin: Lipid metabolism > lipid degradation > phospholipase activities
Child terms with annotated genes: Lipid metabolism > lipid degradation > phospholipase activities > phospholipase A1 activities > phospholipase A1 (PC-PLA1) (10); Lipid metabolism > lipid degradation > phospholipase activities > phospholipase A1 activities > phospholipase A1 (PA-PLA1) (1); Lipid metabolism > lipid degradation > phospholipase activities > phospholipase A1 activities > phosphatidylglycerol lipase (PLIP1) (3)

Lipid metabolism > lipid degradation > phospholipase activities > phospholipase A1 activities > phospholipase A1 (PC-PLA1) (10):
- ATR0782G143
- ATR0057G125
- ATR0602G152
- ATR0564G027
- ATR0782G028
- ATR0824G234
- ATR0057G053
- ATR0749G101
- ATR0782G195
- ATR0782G127

Lipid metabolism > lipid degradation > phospholipase activities > phospholipase A1 activities > phospholipase A1 (PA-PLA1) (1):
- ATR1089G044

Lipid metabolism > lipid degradation > phospholipase activities > phospholipase A1 activities > phosphatidylglycerol lipase (PLIP1) (3):
ATR0320G003 ATR0320G001 ATR0706G200
